PHAs Metabolism in Prosthecochloris aestuarii DSM 271
Subsystem of EMBL GEMs Prosthecochloris aestuarii DSM 271, a genome-scale metabolic model of Prosthecochloris aestuarii DSM 271. It holds 4 reactions and 1 gene.
The model file names no subsystems; reactions are grouped by the subsystem or pathway that their identifiers have in BiGG, VMH, KEGG or MetaCyc, so a group may be only a fragment of its pathway.

- (R)-3-Hydroxytetradecanoyl-[acyl-carrier protein] + Coenzyme A ⇌ Acyl carrier protein + (R)-3-hydroxytetradecanoyl-coa in the cytosol. 3 Hydroxyacyl ACPCoA Transacylase, no gene assigned.
- (R)-3-Hydroxyhexanoyl-[acyl-carrier protein] + Coenzyme A ⇌ Acyl carrier protein + (R)-Hydroxyhexanoyl-CoA in the cytosol. 3 Hydroxyacyl ACPCoA Transacylase, no gene assigned.
- 3-Oxohexanoyl-CoA + H+ + Nicotinamide adenine dinucleotide phosphate - reduced ⇌ Nicotinamide adenine dinucleotide phosphate + (R)-Hydroxyhexanoyl-CoA in the cytosol. 3R  3 Hydroxyacyl CoANADP oxidoreductase (EC 1.1.1.36), encoded by WP_012504810.1.
- 3-Oxotetradecanoyl-CoA + H+ + Nicotinamide adenine dinucleotide phosphate - reduced ⇌ Nicotinamide adenine dinucleotide phosphate + (R)-3-hydroxytetradecanoyl-coa in the cytosol. 3R  3 Hydroxyacyl CoANADP oxidoreductase (EC 1.1.1.36), encoded by WP_012504810.1.